Chromatin organisation > nucleosome remodeling > SWR1 chromatin remodeling complex > SWR1/NuA4-complexes shared module
Chara braunii, MapMan bin assignment (PLAZA 5.0)

Identifier: 12.4.4.7
Parent bin: Chromatin organisation > nucleosome remodeling > SWR1 chromatin remodeling complex
Child terms with annotated genes: Chromatin organisation > nucleosome remodeling > SWR1 chromatin remodeling complex > SWR1/NuA4-complexes shared module > component ARP4 (2); Chromatin organisation > nucleosome remodeling > SWR1 chromatin remodeling complex > SWR1/NuA4-complexes shared module > component YAF9 (1); Chromatin organisation > nucleosome remodeling > SWR1 chromatin remodeling complex > SWR1/NuA4-complexes shared module > recruitment factor component SWC4 (1)

Chromatin organisation > nucleosome remodeling > SWR1 chromatin remodeling complex > SWR1/NuA4-complexes shared module > component ARP4 (2):
CBR_g46675, CBR_g46712

Chromatin organisation > nucleosome remodeling > SWR1 chromatin remodeling complex > SWR1/NuA4-complexes shared module > component YAF9 (1):
CBR_g20117

Chromatin organisation > nucleosome remodeling > SWR1 chromatin remodeling complex > SWR1/NuA4-complexes shared module > recruitment factor component SWC4 (1):
CBR_g3593
